Kaladp0085s0023 targets
Kalanchoe laxiflora, PlantRegMap

Method: promoter scan with the factor's binding motif, no further support

Genes with the motif in their promoter (238):
Kaladp0630s0017, Kaladp0094s0078, Kaladp0050s0297, Kaladp1222s0019, Kaladp0010s0063, Kaladp0068s0046, Kaladp0055s0212, Kaladp0515s0204, Kaladp0068s0367, Kaladp0085s0121, Kaladp0054s0046, Kaladp0067s0141, Kaladp0060s0040, Kaladp0039s0564, Kaladp0092s0046, Kaladp0079s0134, Kaladp0020s0153, Kaladp0442s0034, Kaladp0085s0010, Kaladp0057s0094, Kaladp0019s0041, Kaladp0002s0064, Kaladp0046s0122, Kaladp0058s0576, Kaladp0076s0243,
Kaladp0012s0007, Kaladp0045s0242, Kaladp0068s0350, Kaladp1324s0008, Kaladp0042s0040, Kaladp0045s0161, Kaladp0748s0044, Kaladp0047s0186, Kaladp0044s0041, Kaladp0053s0023, Kaladp0082s0051, Kaladp0002s0028, Kaladp0011s1240, Kaladp0031s0138, Kaladp0036s0259, Kaladp0098s0214, Kaladp0048s0288, Kaladp0068s0294, Kaladp0079s0126, Kaladp0080s0108, Kaladp0023s0089, Kaladp0010s0162, Kaladp0037s0395, Kaladp1006s0016, Kaladp0101s0056,
Kaladp0010s0119, Kaladp0037s0202, Kaladp0032s0395, Kaladp0081s0301, Kaladp0623s0001, Kaladp0081s0145, Kaladp0011s1246, Kaladp0042s0038, Kaladp0057s0076, Kaladp0041s0045, Kaladp0002s0065, Kaladp1129s0008, Kaladp0926s0011, Kaladp0809s0128, Kaladp0078s0016, Kaladp0024s0443, Kaladp0032s0413, Kaladp0069s0044, Kaladp0019s0104, Kaladp0040s0693, Kaladp0024s0115, Kaladp0071s0162, Kaladp0018s0303, Kaladp0053s0046, Kaladp0058s0139,
Kaladp0019s0001, Kaladp0022s0102, Kaladp0008s0122, Kaladp0030s0149, Kaladp0878s0032, Kaladp0026s0078, Kaladp0033s0151, Kaladp0555s0001, Kaladp0095s0095, Kaladp0055s0163, Kaladp0064s0132, Kaladp0095s0057, Kaladp0095s0204, Kaladp0039s0349, Kaladp0053s0472, Kaladp0008s0366, Kaladp0092s0010, Kaladp0068s0084, Kaladp1221s0021, Kaladp0031s0025, Kaladp0630s0028, Kaladp0053s0422, Kaladp0016s0134, Kaladp0056s0117, Kaladp0101s0042,
Kaladp0085s0001, Kaladp0095s0762, Kaladp0099s0078, Kaladp0060s0114, Kaladp0087s0056, Kaladp0055s0370, Kaladp0824s0007, Kaladp0068s0359, Kaladp1262s0009, Kaladp0006s0014, Kaladp0056s0155, Kaladp0039s0515, Kaladp0024s0978, Kaladp0868s0016, Kaladp0044s0013, Kaladp0067s0069, Kaladp0674s0006, Kaladp0040s0230, Kaladp0028s0086, Kaladp0024s0410, Kaladp0060s0163, Kaladp0039s0113, Kaladp0024s0453, Kaladp0102s0093, Kaladp0868s0015,
Kaladp0050s0118, Kaladp0056s0009, Kaladp1213s0002, Kaladp0030s0067, Kaladp0006s0044, Kaladp0442s0046, Kaladp0090s0073, Kaladp0008s0365, Kaladp0772s0002, Kaladp0674s0112, Kaladp0016s0333, Kaladp0095s0840, Kaladp0042s0089, Kaladp0734s0003, Kaladp0192s0033, Kaladp1078s0001, Kaladp0068s0228, Kaladp0007s0083, Kaladp0037s0224, Kaladp0058s0260, Kaladp0058s0462, Kaladp0002s0041, Kaladp0036s0015, Kaladp0067s0171, Kaladp0047s0233,
Kaladp0100s0059, Kaladp0082s0141, Kaladp0053s0468, Kaladp0048s0416, Kaladp0001s0125, Kaladp0457s0015, Kaladp0674s0130, Kaladp0033s0304, Kaladp0011s0224, Kaladp0055s0415, Kaladp0034s0228, Kaladp0055s0285, Kaladp0055s0558, Kaladp0048s0470, Kaladp0030s0053, Kaladp0001s0109, Kaladp0016s0213, Kaladp0011s0614, Kaladp0048s0018, Kaladp0042s0088, Kaladp1222s0044, Kaladp0046s0201, Kaladp0011s0378, Kaladp0070s0070, Kaladp1310s0019,
Kaladp0008s0116, Kaladp0040s0369, Kaladp0060s0413, Kaladp0095s0496, Kaladp1008s0003, Kaladp0086s0047, Kaladp0059s0011, Kaladp0042s0365, Kaladp0081s0387, Kaladp0040s0338, Kaladp0076s0346, Kaladp0082s0214, Kaladp0056s0047, Kaladp0001s0103, Kaladp0011s0866, Kaladp0878s0003, Kaladp0057s0144, Kaladp0045s0245, Kaladp0024s0985, Kaladp0017s0034, Kaladp0101s0065, Kaladp0008s0900, Kaladp0101s0231, Kaladp0096s0005, Kaladp0024s0540,
Kaladp0053s0421, Kaladp0055s0399, Kaladp0809s0109, Kaladp0068s0293, Kaladp0053s0420, Kaladp0087s0024, Kaladp0008s0482, Kaladp0071s0093, Kaladp0803s0001, Kaladp0058s0369, Kaladp0050s0105, Kaladp0009s0036, Kaladp0080s0044, Kaladp0067s0038, Kaladp0020s0180, Kaladp0016s0002, Kaladp0049s0033, Kaladp0071s0359, Kaladp0053s0603, Kaladp0024s0729, Kaladp0024s0731, Kaladp0050s0204, Kaladp0040s0058, Kaladp0033s0169, Kaladp0015s0073,
Kaladp0041s0034, Kaladp0003s0114, Kaladp0492s0004, Kaladp0067s0111, Kaladp0058s0140, Kaladp0018s0153, Kaladp0012s0039, Kaladp0048s0762, Kaladp0002s0027, Kaladp0057s0081, Kaladp0018s0075, Kaladp0492s0003, Kaladp0085s0123
